Exchange and demand reactions in unclassified Clostridiales 6 (metagenomic species pangenome msp_0492)
Subsystem of Gut microbiome atlas model msp_0492, a genome-scale metabolic model of unclassified Clostridiales 6 (metagenomic species pangenome msp_0492). It holds 137 reactions.

Boundary reactions, boundary, both ways: Cl-; Cu2+; Mg; Ca2+; H2O; H2; Fe2+; fe3; L-Alanine; L-Arginine; L-Asparagine; L-Aspartate; L-Cysteine; L-Glutamate; L-Glutamine; L-Histidine; L-Isoleucine; L-Leucine; L-Lysine; L-Methionine; L-Phenylalanine; L-Threonine; L-Tryptophan; L-Tyrosine; L-Valine; Glycine; L-Proline; Mn2+; Co2+; Folate; H+; Zn2+; L-Serine.

Boundary reactions, boundary, closed by default: Sulfate; O2; H2S; Allantoin; Amylotriose; BIOT; Cytidine; Cytosine; D-Alanine; Deoxyguanosine; Deoxyinosine; Deoxyuridine; D-Serine; Glycerol; GSH; Guanine; Homocysteine; L-Inositol; Ornithine; PPi; XAN; 5'-Deoxyadenosine; BET; Calomide; Cbl; Citrate; Cys-Gly; Dulcose; Glycolaldehyde; Maltohexaose; Methanol; N-Acetyl-D-glucosamine; PM; Putrescine; Sorbitol; Spermidine; Taurine; Thiamin; Oxidized glutathione; Adenine; Nicotinamide; 4-Hydroxybenzoate; D-Glutamate; N-Acetyl-D-mannosamine; Siroheme; Menaquinone 7; 2-Demethylmenaquinone 8; Menaquinone 8; Ubiquinone-8; Neu5Ac; Nicotinamide ribonucleotide; 1,2-Diacyl-sn-glycerol dioctadecanoyl; Arabinan; Amylose; Melitose; H2O2; NO; Sulfite.

Boundary reactions, boundary, leaves the system: NH3; Biomass; Butyrate; D-Lactate; Ethanol; Formate; L-Lactate; Propionate; CO2; Acetate; Succinate; (S,S)-2,3-Butanediol; Acetaldehyde; Choline; Acetoacetate; Fumarate; indol; Isovaleric acid.

Boundary reactions, boundary, enters the system: Nitrite; Phosphate; D-Glucose; Adenosine; AMP; Deoxyadenosine; Deoxycytidine; D-Ribose; Heme; HYXN; Inosine; LACT; L-Arabinose; Maltose; Niacin; Pyridoxal; Riboflavin; Sucrose; Thymidine; Thyminose; Uracil; Uridine; PAN; D-Fructose; D-Mannose; beta D-Galactose; Starch; Melibiose.